pyrimidine deoxyribonucleosides salvage

Organism: Marchantia polymorpha
Source: MpolymorphaCyc enzyme list, placed on PMN pathways by enzyme name (computationally predicted pathway/genome database)

Identifier: PWY-7199
Pathway class: Pyrimidine Nucleotide Salvage
Part of: superpathway of pyrimidine deoxyribonucleoside salvage
Linked pathways: dTMP -> pyrimidine deoxyribonucleotide phosphorylation; dCMP -> pyrimidine deoxyribonucleotide phosphorylation
Evidence in the reference record: computational

Summary (from the reference record of this pathway):
General Background Deoxyribonucleotides are synthesised de novo at the diphosphate level through reduction of the 2’-hydroxyl group of the corresponding ribonucleotides (see pyrimidine deoxyribonucleotides de novo biosynthesis I). This reduction is mediated by the key enzyme ribonucleoside-diphosphate reductase. The de novo synthesis of ribonucleotides is very expensive, and organisms have adapted to salvage potential precursors from their environment. Since nucleotides can not be imported into the cell due to the negative charge of the phosphate groups, salvage is limited to free bases and nucleosides. Salvage is very important for many types of organisms and cells. It has been shown that in quiescent or terminally differentiated mammalian cells, resting in the G0 phase, ribonucleotide reductase is not produced due to a block during transcription and the cells rely on salvage for deoxyribonucleotides for DNA repair [PMID 3044582, 1696835]. Similarly, the salvage pathway is the sole provider of deoxyribonucleotides to be used in DNA repair or mitochondrial DNA replication in G1 cells. Studies with the plant Arabidopsis thaliana showed that uracil salvage is necessary for early development [PMID 19563437] and that uridine salvage plays a crucial role in photoassimilate allocation and partioning [PMID 21828290]. The deoxyribonucleosides enter through the cell membrane by facilitated diffusion via a low affinity, high capacity, non-concentrative nucleoside carrier protein with a wide specificity, possessed by almost all animal cells [PMID 3048401]. The next step in the salvage pathway is the phosphorylation of the nucleosides to monophosphates. Once phosphorylation occurs, the nucleotides are trapped intracellularly due to their negative charge. About This Pathway Deoxyribonucleoside kinases salvage deoxyribonucleosides by phosphorylating them at the 5' position. The key enzymes in the salvage of pyrimidine deoxyribonucleosides are thymidine kinase (EC 2.7.1.21) (which also phosphorylates deoxyuridine) and deoxycytidine kinase (EC 2.7.1.74). This salvage pathway is well characterized in bacteria [PMID 402352], mammals [PMID 7494863], and plants [PMID 22897443]. Mammalian cells contain both of these kinases. In humans deoxycytidine kinase is encoded by the DCK gene, while two isozymes, encoded by TK1 and TK2, catalyze thymidine kinase activity [PMID 6281270, 8380161]. Arabidopsis thaliana posseses two thymidine kinase genes (TK1a and TK1b), and a broad substrate range deoxynucleoside kinase encoded by a single DNK gene that can phosphorylate both 2'-deoxyuridine and 2'-deoxycytidine [PMID 22897443]. Most eubacteria also employ this salvage pathway. However, some organisms, including Escherichia coli and Salmonella enterica enterica serovar Typhi, lack the enzyme that phosphorylates deoxycytidine. The yeast Saccharomyces cerevisiae does not have any deoxyribonucleoside kinases, and thus does not possess this pathway. In addition to these two kinases, the pathway also shows how 2'-deoxycytidine can be salvaged for the synthesis of deoxythymidine nucleotides. This is enabled by deamination to 2'-deoxyuridine, followed by phosphorylation by thymidine kinase to form dUMP. The latter can be converted directly to dTMP by the action of thymidylate synthase (EC 2.1.1.45).

Reaction steps:
1. H+ + H2O + 2'-deoxycytidine => 2'-deoxyuridine + ammonium (EC 3.5.4.5; CYTIDEAM-RXN)
   enzyme: deoxycytidine deaminase, encoded by Mapoly0047s0014
2. 2'-deoxyuridine + ATP => H+ + dUMP + ADP (EC 2.7.1.145, 2.7.1.21; DURIDKI-RXN)
   no enzyme is linked to this step in the database
3. a 5,10-methylenetetrahydrofolate + dUMP => dTMP + a 7,8-dihydrofolate (EC 2.1.1.45; THYMIDYLATESYN-RXN)
   enzyme: thymidylate synthase, encoded by Mapoly0082s0036
4. thymidine + ATP => H+ + dTMP + ADP (EC 2.7.1.145, 2.7.1.21; THYKI-RXN)
   enzyme: thymidine kinase, encoded by Mapoly0007s0053, Mapoly0007s0154
5. 2'-deoxycytidine + a nucleoside triphosphate => dCMP + a nucleoside diphosphate + H+ (EC 2.7.1.74; DEOXYCYTIDINE-KINASE-RXN)
   enzyme: 2'-deoxycytidine kinase, encoded by Mapoly0080s0005, Mapoly0028s0143
   follows step 1

Genes (6): Mapoly0047s0014, Mapoly0082s0036, Mapoly0007s0053, Mapoly0007s0154, Mapoly0080s0005, Mapoly0028s0143
